# Vesicle trafficking > post-Golgi trafficking > target membrane fusion > regulation > regulatory ATPase (NSF/SEC18)

Organism: Solanum lycopersicum
Source: MapMan bin assignment (PLAZA 5.0)

Genes assigned to this bin (1):
- Solyc01g104920.3

Identifier: 22.3.5.2.4
Parent bin: Vesicle trafficking > post-Golgi trafficking > target membrane fusion > regulation
